Chemical carcinogenesis - DNA adducts - Puma concolor (puma)
KEGG pathway pcoo05204
Organism: Puma concolor (puma) (Eukaryotes > Animals > Mammals > Carnivora)
Genes are placed on KEGG's reference pathway by orthology. The organism may not use every step.
Class: Human Diseases > Cancer: overview

[Genes]
- 112849494: LOW QUALITY PROTEIN: carbonyl reductase [NADPH] 1-like [K00079; EC 1.1.1.184, 1.1.1.189, 1.1.1.197]
- 112849533: LOW QUALITY PROTEIN: carbonyl reductase [NADPH] 1-like [K00079; EC 1.1.1.184, 1.1.1.189, 1.1.1.197]
- 112849540: carbonyl reductase [NADPH] 1-like [K00079; EC 1.1.1.184, 1.1.1.189, 1.1.1.197]
- 112849541: carbonyl reductase [NADPH] 1 [K00079; EC 1.1.1.184, 1.1.1.189, 1.1.1.197]
- 112858633: arylamine N-acetyltransferase 1 [K00622; EC 2.3.1.5]
- 112858061: UDP-glucuronosyltransferase 2C1-like [K00699; EC 2.4.1.17]
- 112859076: UDP-glucuronosyltransferase 2A2 isoform X1 [K00699; EC 2.4.1.17]
- 112867489: UDP-glucuronosyltransferase 1-3-like [K00699; EC 2.4.1.17]
- 112867499: UDP-glucuronosyltransferase 1-1-like [K00699; EC 2.4.1.17]
- GSTO1 (112854442): glutathione S-transferase omega-1 isoform X1 [K00799; EC 2.5.1.18]
- 112854568: glutathione S-transferase omega-2 [K00799; EC 2.5.1.18]
- MGST2 (112858545): microsomal glutathione S-transferase 2 [K00799; EC 2.5.1.18]
- 112862317: glutathione S-transferase A4-like [K00799; EC 2.5.1.18]
- GSTA4 (112862318): glutathione S-transferase A4 [K00799; EC 2.5.1.18]
- 112862759: LOW QUALITY PROTEIN: glutathione S-transferase A2-like [K00799; EC 2.5.1.18]
- 112862760: glutathione S-transferase A2-like [K00799; EC 2.5.1.18]
- GSTM3 (112864766): glutathione S-transferase Mu 5-like [K00799; EC 2.5.1.18]
- MGST3 (112864814): microsomal glutathione S-transferase 3 [K00799; EC 2.5.1.18]
- MGST1 (112867595): microsomal glutathione S-transferase 1 [K00799; EC 2.5.1.18]
- GSTM4 (112868743): LOW QUALITY PROTEIN: glutathione S-transferase Mu 4-like [K00799; EC 2.5.1.18]
- 112870108: glutathione S-transferase theta-1 isoform X1 [K00799; EC 2.5.1.18]
- 112870111: glutathione S-transferase theta-3-like isoform X1 [K00799; EC 2.5.1.18]
- 112870156: glutathione S-transferase theta-1-like [K00799; EC 2.5.1.18]
- 112870274: glutathione S-transferase theta-4-like [K00799; EC 2.5.1.18]
- 112870442: LOW QUALITY PROTEIN: glutathione S-transferase theta-2B-like [K00799; EC 2.5.1.18]
- 112855996: aryl sulfotransferase [K01014; EC 2.8.2.1]
- EPHX1 (112863168): epoxide hydrolase 1 [K01253; EC 3.3.2.9]
- HPGDS (112858778): hematopoietic prostaglandin D synthase [K04097; EC 5.3.99.2, 2.5.1.18]
- 112855107: cytochrome P450 1A1 [K07408; EC 1.14.14.1]
- CYP1A2 (112855160): cytochrome P450 1A2 isoform X1 [K07409; EC 1.14.14.1]
- CYP1B1 (112864309): cytochrome P450 1B1 [K07410; EC 1.14.14.1]
- CYP2E1 (112854449): cytochrome P450 2E1 [K07415; EC 1.14.14.-]
- 112860079: cytochrome P450 family 3 subfamily A [K07424; EC 1.14.14.1]
- PTGS2 (112857635): prostaglandin-endoperoxide synthase 2 [K11987; EC 1.14.99.1]
- GSTK1 (112866316): glutathione S-transferase kappa 1 isoform X1 [K13299; EC 2.5.1.18]
- HSD11B1L (112852831): hydroxysteroid 11-beta-dehydrogenase 1-like protein [K15680; EC 1.1.1.146]
- HSD11B1 (112857865): corticosteroid 11-beta-dehydrogenase isozyme 1 [K15680; EC 1.1.1.146]
- GSTP1 (112860551): LOW QUALITY PROTEIN: glutathione S-transferase P [K23790; EC 2.5.1.18]
